A KEGG organism pathway
Organism: Borreliella californiensis (Prokaryotes > Bacteria > Spirochaetota > Borreliella)
Genes are placed on KEGG's reference pathway by orthology. The organism may not use every step.
Only part of this genome's gene assignments is listed here.

## Genes
  flgB (QIA17_01995): flagellar basal-body rod protein FlgB [K02387]
  flgC (QIA17_01990): flagellar basal-body rod protein FlgC [K02388]
  flgD (QIA17_01945): flagellar basal-body rod modification protein FlgD [K02389]
  flgE (QIA17_01940): flagellar hook protein FlgE [K02390]
  flgF (QIA17_04440): flagellar basal-body rod protein FlgF [K02391]
  flgG (QIA17_04435): flagellar basal-body rod protein FlgG [K02392]
  QIA17_04425: flagellar basal body P-ring protein FlgI [K02394]
  flgK (QIA17_01415): flagellar hook-associated protein 1 [K02396]
  flhA (QIA17_01880): flagellar biosynthesis protein FlhA [K02400]
  flhB (QIA17_01885): flagellar biosynthesis protein FlhB [K02401]
  flaB (QIA17_01255): flagellin [K02406]
  fliD (QIA17_01260): flagellar hook-associated protein 2 [K02407]
  fliE (QIA17_01985): flagellar hook-basal body complex protein FliE [K02408]
  fliF (QIA17_01980): flagellar M-ring protein FliF [K02409]
  fliH (QIA17_01970): flagellar assembly protein FliH [K02411]
  QIA17_01965: FliI/YscN family ATPase [K02412; EC 7.4.2.8]
  fliL (QIA17_01920): flagellar protein FliL [K02415]
  fliM (QIA17_01915): flagellar motor switch protein FliM [K02416]
  fliN (QIA17_01910): flagellar motor switch protein FliN [K02417]
  fliP (QIA17_01900): flagellar biosynthesis protein FliP [K02419]
  fliQ (QIA17_01895): flagellar biosynthesis protein FliQ [K02420]
  fliR (QIA17_01890): flagellar biosynthesis protein FliR [K02421]
  fliS (QIA17_03265): flagellar secretion chaperone FliS [K02422]
  QIA17_01930: motility protein A [K02556]
  motB (QIA17_01925): flagellar motor protein MotB [K02557]
  rpoD (QIA17_04115): RNA polymerase primary sigma factor [K03086]
  rpoN (QIA17_02765): RNA polymerase sigma-54 factor [K03092]

This pathway is Flagellar assembly - Borreliella californiensis.
KEGG pathway bcaf02040
Class: Cellular Processes > Cell motility
